# Teichoic acid biosynthesis - Desulfosudis oleivorans
KEGG pathway dol00552
Organism: Desulfosudis oleivorans (Prokaryotes > Bacteria > Thermodesulfobacteriota > Desulfosudis)
Projected from a reference pathway through KEGG orthologs, so not all of it need apply to this organism.
Class: Metabolism > Glycan biosynthesis and metabolism

[Reactions]
di-trans,poly-cis-Undecaprenyl diphosphate => di-trans,poly-cis-Undecaprenyl phosphate. di-trans,poly-cis-Undecaprenyl diphosphate + H2O <=> di-trans,poly-cis-Undecaprenyl phosphate + Orthophosphate (R05627, EC 3.6.1.27). Catalysed by undecaprenyl-diphosphatase: Dole_1174.
